Organism: Pelovirga terrestris. Proteins placed by automatic annotation (unreviewed entries).

Sub-pathway: menaquinol from 1,4-dihydroxy-2-naphthoate
Step 2 of 2: demethylmenaquinone methyltransferase (EC 2.1.1.163). Genes: ubiE (ICT70_12335, A0A8J6QS35)
  a 2-demethylmenaquinol + S-adenosyl-L-methionine = a menaquinol + S-adenosyl-L-homocysteine + H(+) [RHEA:42640]

Not placed at a step:
Member: aminodeoxyfutalosine synthase (EC 2.5.1.120). Genes: mqnE (ICT70_05295, A0A8J6QKS6)
  3-[(1-carboxyvinyl)-oxy]benzoate + S-adenosyl-L-methionine + H2O = 6-amino-6-deoxyfutalosine + hydrogencarbonate + L-methionine + H(+) [RHEA:33075]
Member: cyclic dehypoxanthinyl futalosine synthase (EC 1.21.98.1). Genes: mqnC (ICT70_05305, A0A8J6QWN8)
  dehypoxanthine futalosine + S-adenosyl-L-methionine = cyclic dehypoxanthinylfutalosinate + 5'-deoxyadenosine + L-methionine + H(+) [RHEA:33083]
Member: 5,8-dihydroxy-2-naphthoate synthase (EC 4.1.99.29). Genes: mqnD (ICT70_11505, A0A8J6QME9)
  cyclic dehypoxanthinylfutalosinate = 1,4-dihydroxy-6-naphthoate + dihydroxyacetone [RHEA:33087]
Member: chorismate dehydratase (EC 4.2.1.151). Genes: mqnA (ICT70_01960, A0A8J6QPG7)
  chorismate = 3-[(1-carboxyvinyl)-oxy]benzoate + H2O [RHEA:40051]

Pathway: menaquinone biosynthesis (quinol/quinone metabolism) in Pelovirga terrestris.
